NIF3L1
Organism: Homo sapiens
Evidence: text mining, prediction, high-throughput screens or automatic expansion of pathway diagrams; not curated as such by hand
Identifier: Q9GZT8
Protein name: NIF3-like protein 1

Text-mined or predicted regulation:
- E2F4 (Transcription factor E2F4) regulates transcription of NIF3L1 [HTRIdb, PAZAR, DoRothEA confidence D; PMID 17531812]
- Transcription factors without a cited paper, each regulates transcription of NIF3L1: CTCF, FOXA1, GATA3, TFAP2C [PAZAR, DoRothEA confidence D]; GABPA [ENCODE-proximal]; POU2F1 [RegNetwork, TRED, DoRothEA confidence D]